Organism: Physcomitrium patens
Source: MapMan bin assignment (PLAZA 5.0)

Subgroup 1 (2):
- LOC112283582 (polygalacturonase QRT3)
- LOC112286379 (polygalacturonase QRT3)

MapMan bin: Cell wall organisation > pectin > modification and degradation > polygalacturonase activities
Identifier: 21.3.5.1
Parent bin: Cell wall organisation > pectin > modification and degradation
Child terms with annotated genes: Cell wall organisation > pectin > modification and degradation > polygalacturonase activities > polygalacturonase (QRT3) (2)
